Phospholipid metabolism in Bartonella fuyuanensis

Class: Lipid metabolism. Proteins placed by automatic annotation (unreviewed entries).

Member: acyl phosphate:glycerol-3-phosphate acyltransferase (EC 2.3.1.275). Genes: plsY (GGR08_000629, A0A840DXS5)
  an acyl phosphate + sn-glycerol 3-phosphate = a 1-acyl-sn-glycero-3-phosphate + phosphate [RHEA:34075]
Member: phosphate acyltransferase (EC 2.3.1.274). Genes: plsX (GGR08_001237, A0A840DZJ8)
  a fatty acyl-[ACP] + phosphate = an acyl phosphate + holo-[ACP] [RHEA:42292]
